RNA processing > RNA modification > tRNA methylation > TRM6-TRM61 tRNA adenosine-methyltransferase complex > component TRM6
Cucumis sativus L., MapMan bin assignment (PLAZA 5.0)

Identifier: 16.5.7.1.2
Parent bin: RNA processing > RNA modification > tRNA methylation > TRM6-TRM61 tRNA adenosine-methyltransferase complex

Genes assigned to this bin (1):
- CsaV3_2G029460
